Organism: Ehrlichia chaffeensis str. Arkansas. Proteins placed by automatic annotation (unreviewed entries).

Sub-pathway: IMP from 5-formamido-1-(5-phospho-D-ribosyl)imidazole-4-carboxamide
Step 1 of 1: IMP cyclohydrolase (EC 3.5.4.10); phosphoribosylaminoimidazolecarboxamide formyltransferase (EC 2.1.2.3). Genes: purH (ECH_1074, Q2GFC4)
  IMP + H2O = 5-formamido-1-(5-phospho-D-ribosyl)imidazole-4-carboxamide [RHEA:18445]
  (6R)-10-formyltetrahydrofolate + 5-amino-1-(5-phospho-beta-D-ribosyl)imidazole-4-carboxamide = 5-formamido-1-(5-phospho-D-ribosyl)imidazole-4-carboxamide + (6S)-5,6,7,8-tetrahydrofolate [RHEA:22192]

Sub-pathway: N(1)-(5-phospho-D-ribosyl)glycinamide from 5-phospho-alpha-D-ribose 1-diphosphate
Step 1 of 2: amidophosphoribosyltransferase (EC 2.4.2.14). Genes: purF (ECH_0139, Q2GHW6)
  5-phospho-beta-D-ribosylamine + L-glutamate + diphosphate = 5-phospho-alpha-D-ribose 1-diphosphate + L-glutamine + H2O [RHEA:14905]
Step 2 of 2: phosphoribosylamine--glycine ligase (EC 6.3.4.13). Genes: purD (ECH_1006, Q2GFJ0)
  5-phospho-beta-D-ribosylamine + glycine + ATP = N(1)-(5-phospho-beta-D-ribosyl)glycinamide + ADP + phosphate + H(+) [RHEA:17453]

Sub-pathway: N(2)-formyl-N(1)-(5-phospho-D-ribosyl)glycinamide from N(1)-(5-phospho-D-ribosyl)glycinamide (10-formyl THF route)
Step 1 of 1: phosphoribosylglycinamide formyltransferase 1 (EC 2.1.2.2). Genes: purN (ECH_0370, Q2GH93)
  N(1)-(5-phospho-beta-D-ribosyl)glycinamide + (6R)-10-formyltetrahydrofolate = N(2)-formyl-N(1)-(5-phospho-beta-D-ribosyl)glycinamide + (6S)-5,6,7,8-tetrahydrofolate + H(+) [RHEA:15053]

Sub-pathway: 5-amino-1-(5-phospho-D-ribosyl)imidazole from N(2)-formyl-N(1)-(5-phospho-D-ribosyl)glycinamide
Step 1 of 2: phosphoribosylformylglycinamidine synthase (EC 6.3.5.3). Genes: purL (ECH_0351, Q2GHB2)
  N(2)-formyl-N(1)-(5-phospho-beta-D-ribosyl)glycinamide + L-glutamine + ATP + H2O = 2-formamido-N(1)-(5-O-phospho-beta-D-ribosyl)acetamidine + L-glutamate + ADP + phosphate + H(+) [RHEA:17129]
Step 2 of 2: phosphoribosylformylglycinamidine cyclo-ligase (EC 6.3.3.1). Genes: purM (ECH_0342, Q2GHC1)
  2-formamido-N(1)-(5-O-phospho-beta-D-ribosyl)acetamidine + ATP = 5-amino-1-(5-phospho-beta-D-ribosyl)imidazole + ADP + phosphate + H(+) [RHEA:23032]

Sub-pathway: 5-amino-1-(5-phospho-D-ribosyl)imidazole-4-carboxylate from 5-amino-1-(5-phospho-D-ribosyl)imidazole (N5-CAIR route)
Step 1 of 2: 5-(carboxyamino)imidazole ribonucleotide synthase (EC 6.3.4.18). Genes: purK (ECH_1034, Q2GFG3)
  5-amino-1-(5-phospho-beta-D-ribosyl)imidazole + hydrogencarbonate + ATP = 5-carboxyamino-1-(5-phospho-D-ribosyl)imidazole + ADP + phosphate + 2 H(+) [RHEA:19317]
Step 2 of 2: 5-(carboxyamino)imidazole ribonucleotide mutase (EC 5.4.99.18). Genes: purE (ECH_0160, Q2GHU6)
  5-carboxyamino-1-(5-phospho-D-ribosyl)imidazole + H(+) = 5-amino-1-(5-phospho-D-ribosyl)imidazole-4-carboxylate [RHEA:13193]

Sub-pathway: 5-amino-1-(5-phospho-D-ribosyl)imidazole-4-carboxamide from 5-amino-1-(5-phospho-D-ribosyl)imidazole-4-carboxylate
Step 2 of 2: adenylosuccinate lyase (EC 4.3.2.2). Genes: purB (ECH_0852, Q2GFY6)
  N(6)-(1,2-dicarboxyethyl)-AMP = fumarate + AMP [RHEA:16853]
  (2S)-2-[5-amino-1-(5-phospho-beta-D-ribosyl)imidazole-4-carboxamido]succinate = 5-amino-1-(5-phospho-beta-D-ribosyl)imidazole-4-carboxamide + fumarate [RHEA:23920]

Pathway: IMP biosynthesis via de novo pathway (purine metabolism) in Ehrlichia chaffeensis str. Arkansas.
